L-glutamate biosynthesis V

Organism: Theobroma cacao
Source: CocoaCyc enzyme list, placed on PMN pathways by enzyme name (computationally predicted pathway/genome database)

Identifier: PWY-4341
Pathway class: L-glutamate Biosynthesis
Evidence in the reference record: computational

Summary (from the reference record of this pathway):
Glutamate synthase (glutamine-oxoglutarate aminotransferase, GOGAT) is an important enzyme involved in ammonia (nitrogen) assimilation. Arabidopsis, like many other plants, has both NADH-dependent and Ferredoxin-dependent GOGAT (Fd-GOGAT). The ferredoxin-dependent GOGAT is the predominant form found in Arabidopsis. There are two genes in Arabidopsis encoding Fd-GOGAT. GLU1 is primarily expressed in the leaves and its expression is induced by light and sucrose, whereas GLU2 is preferentially expressed in roots. GLU1 plays a major role in assimilating the large amount of ammonia released from photorespiration and is also involved in primary nitrogen assimilation in leaves. GLU2 may be involved in primary nitrogen assimilation in roots.

Reactions in order:
1. 2 L-glutamate + 2 oxidized ferredoxin [iron-sulfur] cluster <=> 2-oxoglutarate + L-glutamine + 2 reduced ferredoxin [iron-sulfur] cluster + 2 H+ (EC 1.4.7.1; GLUTAMATE-SYNTHASE-FERREDOXIN-RXN)
   enzyme: glutamate dehydrogenase (ferredoxin), encoded by Thecc.05G135300

Genes (1): Thecc.05G135300
